Pathway: Carbon fixation pathways in prokaryotes - Corynebacterium striatum
KEGG pathway cstr00720
Organism: Corynebacterium striatum (Prokaryotes > Bacteria > Actinomycetota > Corynebacterium)
Genes are placed on KEGG's reference pathway by orthology. The organism may not use every step.
Class: Metabolism > Energy metabolism

[Phosphate acetyltransferase-acetate kinase pathway, acetyl-CoA => acetate (module M00579, complete in this genome)]
Step 1: Acetyl-CoA <=> Acetyl phosphate. Acetyl-CoA + Orthophosphate <=> CoA + Acetyl phosphate (R00230, EC 2.3.1.8). Catalysed by phosphate acetyltransferase: CBE89_02510.
Step 2: Acetyl phosphate <=> Acetate. ATP + Acetate <=> ADP + Acetyl phosphate (R00315, EC 2.7.2.1). Catalysed by acetate kinase: CBE89_02515.

[Reductive citrate cycle (Arnon-Buchanan cycle) (module M00173, partly present)]
Step 1: Acetyl-CoA => Pyruvate. Reaction R01196 or R10866. No gene is listed for this step.
Step 2: Pyruvate => Phosphoenolpyruvate. Reaction R00199 or R00206. No gene is listed for this step.
Step 3: Phosphoenolpyruvate => Oxaloacetate. Orthophosphate + Oxaloacetate <=> H2O + Phosphoenolpyruvate + CO2 (R00345, EC 4.1.1.31). Catalysed by phosphoenolpyruvate carboxylase: CBE89_11035.
- Alternative to steps 2-3: Pyruvate => Oxaloacetate. ATP + Pyruvate + HCO3- <=> ADP + Orthophosphate + Oxaloacetate (R00344, EC 6.4.1.1). Catalysed by pyruvate carboxylase: CBE89_10815.
Step 4: Oxaloacetate => (S)-Malate. (S)-Malate + NAD+ <=> Oxaloacetate + NADH + H+ (R00342, EC 1.1.1.37). Catalysed by malate dehydrogenase: CBE89_03945.
Step 5: (S)-Malate <=> Fumarate. (S)-Malate <=> Fumarate + H2O (R01082, EC 4.2.1.2). Catalysed by fumarate hydratase, class II: aspA (CBE89_08900).
Step 6: Fumarate <=> Succinate. Quinone + Succinate <=> Hydroquinone + Fumarate (R02164, EC 1.3.5.1). Catalysed by succinate dehydrogenase flavoprotein subunit: sdhA (CBE89_12445); succinate dehydrogenase iron-sulfur subunit: CBE89_12440; succinate dehydrogenase cytochrome b subunit: CBE89_12450.
Step 7: Succinate => Succinyl-CoA. ATP + Succinate + CoA <=> ADP + Orthophosphate + Succinyl-CoA (R00405, EC 6.2.1.5). Catalysed by succinyl-CoA synthetase alpha subunit: CBE89_01050; succinyl-CoA synthetase beta subunit: CBE89_01055.
Step 8: Succinyl-CoA => 2-Oxoglutarate. Reaction R01197. No gene is listed for this step.
Step 9: 2-Oxoglutarate => Isocitrate. Isocitrate + NADP+ <=> 2-Oxoglutarate + CO2 + NADPH + H+ (R00267, EC 1.1.1.42). Catalysed by isocitrate dehydrogenase: CBE89_10980.
Step 10: Isocitrate => cis-Aconitate. Isocitrate <=> cis-Aconitate + H2O (R01900, EC 4.2.1.3). Catalysed by aconitate hydratase A / 2-methylisocitrate dehydratase: acnA (CBE89_07350).
Step 11: cis-Aconitate => Citrate. Citrate <=> cis-Aconitate + H2O (R01325, EC 4.2.1.3). Catalysed by aconitate hydratase A / 2-methylisocitrate dehydratase: acnA.
Step 12: Citrate => (3S)-Citryl-CoA. Reaction R01322. No gene is listed for this step.
Step 13: (3S)-Citryl-CoA => Oxaloacetate + Acetyl-CoA. Reaction R00354. No gene is listed for this step.

[Further reactions]
- Acetoacetyl-CoA => Acetyl-CoA. 2 Acetyl-CoA <=> CoA + Acetoacetyl-CoA (R00238, EC 2.3.1.9). Catalysed by acetyl-CoA C-acetyltransferase: CBE89_03070, CBE89_10595.
- Formate + Tetrahydrofolate => 10-Formyltetrahydrofolate. Tetrahydrofolate + Formate + ATP <=> ADP + Orthophosphate + 10-Formyltetrahydrofolate (R00943, EC 6.3.4.3). Catalysed by formate--tetrahydrofolate ligase: CBE89_07225.
- 10-Formyltetrahydrofolate => 5,10-Methenyltetrahydrofolate. 5,10-Methenyltetrahydrofolate + H2O <=> 10-Formyltetrahydrofolate + H+ (R01655, EC 3.5.4.9). Catalysed by methylenetetrahydrofolate dehydrogenase (NADP+) / methenyltetrahydrofolate cyclohydrolase: CBE89_11110.
- 5,10-Methenyltetrahydrofolate => 5,10-Methylenetetrahydrofolate. 5,10-Methylenetetrahydrofolate + NADP+ <=> 5,10-Methenyltetrahydrofolate + NADPH (R01220, EC 1.5.1.5). Catalysed by methylenetetrahydrofolate dehydrogenase (NADP+) / methenyltetrahydrofolate cyclohydrolase: CBE89_11110.
- 5,10-Methylenetetrahydrofolate => 5-Methyltetrahydrofolate. 5-Methyltetrahydrofolate + NAD+ <=> 5,10-Methylenetetrahydrofolate + NADH + H+ (R07168, EC 1.5.1.54). Catalysed by methylenetetrahydrofolate reductase (NADH): CBE89_00995.

[Modules complete in this genome]
- Phosphate acetyltransferase-acetate kinase pathway, acetyl-CoA => acetate (M00579)
